A KEGG organism pathway
Organism: Gossypium arboreum (tree cotton) (Eukaryotes > Plants > Eudicots > Mallow family)
Derived from the reference map by orthology, which does not show that the pathway is active here.

[Reactions]
  Phosphatidylcholine <=> Arachidonate. Phosphatidylcholine + H2O <=> 1-Acyl-sn-glycero-3-phosphocholine + Arachidonate (R01317, EC 3.1.1.4). Catalysed by secretory phospholipase A2: 108449944; TAG lipase / steryl ester hydrolase / phospholipase A2 / LPA acyltransferase: 108464131.
  Prostaglandin H2 <=> Prostaglandin E2 (R02265, EC 5.3.99.3). Catalysed by microsomal prostaglandin-E synthase 2: 108465018, 108484385; cytosolic prostaglandin-E synthase: 108479626.
  Prostaglandin E2 => Prostaglandin F2alpha. Prostaglandin F2alpha + NADP+ <=> Prostaglandin E2 + NADPH + H+ (R02581, EC 1.1.1.184, 1.1.1.189). Catalysed by carbonyl reductase 1: 108458604, 108477329, 108488644.
  Leukotriene A4 => Leukotriene B4. Leukotriene A4 + H2O <=> Leukotriene B4 (R03057, EC 3.3.2.6). Catalysed by leukotriene-A4 hydrolase: 108464460.
  Leukotriene C4 => Leukotriene D4. Leukotriene C4 + H2O <=> Leukotriene D4 + L-Glutamate (R09875, EC 3.4.19.14). Catalysed by gamma-glutamyltranspeptidase / glutathione hydrolase / leukotriene-C4 hydrolase: 108465475, 108466564, 108479337, 108484181.

This pathway is Arachidonic acid metabolism - Gossypium arboreum (tree cotton).
KEGG pathway gab00590
Class: Metabolism > Lipid metabolism
